MapMan bin: Protein modification > phosphorylation > CAMK protein kinase superfamily > PEP carboxylase kinase (PPCK)
Species: Asparagus officinalis
Database: MapMan bin assignment (PLAZA 5.0)
Identifier: 18.4.5.7
Parent bin: Protein modification > phosphorylation > CAMK protein kinase superfamily

Genes assigned to this bin (2):
- evm.TU.AsparagusV1_Unassigned.1121.V1.1
- evm.TU.AsparagusV1_Unassigned.892.V1.1
